Thiamine diphosphate biosynthesis in Cyanoderma ruficeps

Class: Cofactor biosynthesis. Proteins placed by automatic annotation (unreviewed entries).

Sub-pathway: thiamine diphosphate from thiamine
Step 1 of 1. Genes: ENSCRFG00000012076.1 (A0A8C3R5U0)
  thiamine + UTP = thiamine diphosphate + UMP + H(+) [RHEA:79423]
